L-histidine biosynthesis in Corallococcus sicarius

Class: Amino-acid biosynthesis. Proteins placed by automatic annotation (unreviewed entries).

Sub-pathway: L-histidine from 5-phospho-alpha-D-ribose 1-diphosphate
Step 1 of 9: ATP phosphoribosyltransferase (EC 2.4.2.17). Genes: hisG (D7X12_29625, A0A3A8MZH0)
  1-(5-phospho-beta-D-ribosyl)-ATP + diphosphate = 5-phospho-alpha-D-ribose 1-diphosphate + ATP [RHEA:18473]
Step 3 of 9: phosphoribosyl-AMP cyclohydrolase (EC 3.5.4.19); phosphoribosyl-ATP diphosphatase (EC 3.6.1.31). Genes: hisI (D7X12_29665, A0A3A8NDH1)
  1-(5-phospho-beta-D-ribosyl)-5'-AMP + H2O = 1-(5-phospho-beta-D-ribosyl)-5-[(5-phospho-beta-D-ribosylamino)methylideneamino]imidazole-4-carboxamide [RHEA:20049]
  1-(5-phospho-beta-D-ribosyl)-ATP + H2O = 1-(5-phospho-beta-D-ribosyl)-5'-AMP + diphosphate + H(+) [RHEA:22828]
Step 4 of 9: 1-(5-phosphoribosyl)-5-[(5-phosphoribosylamino)methylideneamino]imidazole-4-carboxamide isomerase (EC 5.3.1.16). Genes: hisA (D7X12_29645, A0A3A8N1J7)
  1-(5-phospho-beta-D-ribosyl)-5-[(5-phospho-beta-D-ribosylamino)methylideneamino]imidazole-4-carboxamide = 5-[(5-phospho-1-deoxy-D-ribulos-1-ylimino)methylamino]-1-(5-phospho-beta-D-ribosyl)imidazole-4-carboxamide [RHEA:15469]
Step 5 of 9: imidazole glycerol-phosphate synthase (EC 4.3.2.10). Genes: hisF (D7X12_29655, A0A3A8NBR4)
  5-[(5-phospho-1-deoxy-D-ribulos-1-ylimino)methylamino]-1-(5-phospho-beta-D-ribosyl)imidazole-4-carboxamide + L-glutamine = D-erythro-1-(imidazol-4-yl)glycerol 3-phosphate + 5-amino-1-(5-phospho-beta-D-ribosyl)imidazole-4-carboxamide + L-glutamate + H(+) [RHEA:24793]
Step 5 of 9: imidazole glycerol-phosphate synthase (EC 4.3.2.10); glutaminase (EC 3.5.1.2). Genes: hisH (D7X12_29640, A0A3A8N1K0)
  5-[(5-phospho-1-deoxy-D-ribulos-1-ylimino)methylamino]-1-(5-phospho-beta-D-ribosyl)imidazole-4-carboxamide + L-glutamine = D-erythro-1-(imidazol-4-yl)glycerol 3-phosphate + 5-amino-1-(5-phospho-beta-D-ribosyl)imidazole-4-carboxamide + L-glutamate + H(+) [RHEA:24793]
  L-glutamine + H2O = L-glutamate + NH4(+) [RHEA:15889]
Step 7 of 9: histidinol-phosphate transaminase (EC 2.6.1.9). Genes: hisC (D7X12_29635, A0A3A8MYU7), hisC (D7X12_30925, A0A3A8N466)
  L-histidinol phosphate + 2-oxoglutarate = 3-(imidazol-4-yl)-2-oxopropyl phosphate + L-glutamate [RHEA:23744]
Step 8 of 9: histidinol-phosphatase (EC 3.1.3.15). Genes: hisN (D7X12_29660, A0A3A8N025)
  L-histidinol phosphate + H2O = L-histidinol + phosphate [RHEA:14465]
Step 9 of 9: histidinol dehydrogenase (EC 1.1.1.23). Genes: hisD (D7X12_29630, A0A3A8MYT8)
  L-histidinol + 2 NAD(+) + H2O = L-histidine + 2 NADH + 3 H(+) [RHEA:20641]

Not placed at a step:
Other members. Genes: D7X12_29650 (A0A3A8N574)
